MapMan bin: Phytohormone action > signalling peptides > CRP (cysteine-rich-peptide) category > EPF/EPFL-peptide activity > EPF-peptide receptor (TMM)
Species: Dioscorea dumetorum
Database: MapMan bin assignment (PLAZA 5.0)
Identifier: 11.10.2.3.3
Parent bin: Phytohormone action > signalling peptides > CRP (cysteine-rich-peptide) category > EPF/EPFL-peptide activity

Genes assigned to this bin (3):
- DDU688G0016
- DDU613G0527
- DDU345G0010
